Pathway: Protein export - Granulicella tundricola
KEGG pathway acm03060
Organism: Granulicella tundricola (Prokaryotes > Bacteria > Acidobacteriota > Granulicella)
The steps and any description are KEGG's general ones. This genome's genes are matched to them by orthology.
Class: Genetic Information Processing > Folding, sorting and degradation

The protein export is the active transport of proteins from the cytoplasm to the exterior of the cell, or to the periplasmic compartment in Gram-negative bacteria. The sec dependent pathway is the general protein export system that transports newly synthesized proteins into or across the cell membrane. The translocation channel is formed from a conserved trimeric membrane protein complex, called the Sec61/SecY complex. The twin-arginine translocation (Tat) pathway is another protein transport system that transports folded proteins in bacteria, archaea, and chloroplasts. Many Tat systems comprise three functionally different membrane proteins, TatA, TatB, and TatC, but TatA and TatE seem to have overlapping functions, with TatA having by far the more important role.

Genes:
  AciX9_2935: preprotein translocase, SecY subunit [K03076]
  AciX9_0920: preprotein translocase, SecE subunit [K03073]
  AciX9_1526: preprotein translocase, SecG subunit [K03075]
  AciX9_3624: protein-export membrane protein SecD [K03072]
  AciX9_3623: protein-export membrane protein SecF [K03074]
  AciX9_3625: preprotein translocase, YajC subunit [K03210]
  AciX9_3786: membrane protein insertase, YidC/Oxa1 family [K03217]
  AciX9_1719: preprotein translocase, SecA subunit [K03070; EC 7.4.2.8]
  AciX9_1546: signal recognition particle protein [K03106; EC 3.6.5.4]
  ffs (AciX9_R0037): SRP RNA; RNA component of signal recognition particle [K01983]
  AciX9_1030: signal recognition particle-docking protein FtsY [K03110]
  AciX9_3075: sec-independent translocation protein mttA/Hcf106 [K03116]
  AciX9_0824: sec-independent translocation protein mttA/Hcf106 [K03117]
  AciX9_0823: Sec-independent protein translocase, TatC subunit [K03118]
  AciX9_3198: signal peptidase I [K03100; EC 3.4.21.89]
  AciX9_3199: signal peptidase I [K03100; EC 3.4.21.89]
  AciX9_2262: signal peptidase I [K03100; EC 3.4.21.89]
  AciX9_1484: lipoprotein signal peptidase [K03101; EC 3.4.23.36]
